Organism: Micropruina glycogenica, genome GCF_900289045.1 (Actinomycetota); 5 of 11 orthologous groups of one pathway present.

- Gdh, Glucose 1-dehydrogenase (COG1063; EC 1.1.1.47): MPLG2_RS01380 (WP_158680774.1, 193 aa), MPLG2_RS02930 (WP_105184850.1, 338 aa), MPLG2_RS09505 (WP_105187592.1, 347 aa), MPLG2_RS11040 (WP_105187625.1, 394 aa), MPLG2_RS11750 (WP_105186286.1, 342 aa), MPLG2_RS12210 (WP_105186370.1, 337 aa), MPLG2_RS16440 (WP_105187727.1, 345 aa)
- Gld, Glucose 1-dehydrogenase (COG2303; EC 1.1.5.9): MPLG2_RS03235 (WP_105184902.1, 521 aa)
- GntF, Gluconate kinase (COG1070; EC 2.7.1.12): MPLG2_RS02450 (WP_105184766.1, 509 aa), MPLG2_RS02485 (WP_158680803.1, 499 aa), MPLG2_RS09510 (WP_105185910.1, 497 aa), MPLG2_RS11770 (WP_105186290.1, 496 aa), MPLG2_RS19140 (WP_197709987.1, 123 aa)
- Gad, Gluconate dehydratase (COG4948; EC 4.2.1.39): MPLG2_RS01515 (WP_105184620.1, 318 aa), MPLG2_RS02920 (WP_105184848.1, 404 aa), MPLG2_RS08175 (WP_105185702.1, 371 aa), MPLG2_RS14905 (WP_269459149.1, 208 aa)
- GarK, Glycerate 2-kinase (COG1929; EC 2.7.1.165): MPLG2_RS08430 (WP_105185741.1, 374 aa), MPLG2_RS11270 (WP_105186204.1, 329 aa), MPLG2_RS19695 (WP_269459148.1, 78 aa)
Not found in this genome: Gnl (COG3386), GntK (COG3265), CutA (COG1529), CutB (COG1319), CutC (COG2080), GckA (COG2379)

Pathway or system: Non-phosphorylated Entner-Doudoroff pathway.
